L-valine degradation in Azospirillum lipoferum 4B

Class: Amino-acid degradation. Proteins placed by automatic annotation (unreviewed entries).

Member: 3-hydroxyisobutyrate dehydrogenase (EC 1.1.1.31). Genes: mmsB (AZOLI_p40075, G7ZGR6)
  3-hydroxy-2-methylpropanoate + NAD(+) = 2-methyl-3-oxopropanoate + NADH + H(+) [RHEA:17681]
